Organism: Capsella rubella
Source: PlantRegMap
Method: promoter motif matches that lie in conserved elements or pass the FunTFBS conservation filter

Targets with a functional binding site (FunTFBS) (11):
Carubv10011324m.g, Carubv10008926m.g, Carubv10025378m.g, Carubv10007245m.g, Carubv10020794m.g, Carubv10000795m.g, Carubv10000473m.g, Carubv10016925m.g, Carubv10003558m.g, Carubv10000567m.g, Carubv10011138m.g

Targets with a motif in a conserved element (63):
Carubv10015230m.g, Carubv10010906m.g, Carubv10018304m.g, Carubv10020091m.g, Carubv10021069m.g, Carubv10001559m.g, Carubv10010018m.g, Carubv10014849m.g, Carubv10014197m.g, Carubv10006797m.g, Carubv10023829m.g, Carubv10022588m.g, Carubv10017661m.g, Carubv10021038m.g, Carubv10023011m.g, Carubv10009738m.g, Carubv10010179m.g, Carubv10008764m.g, Carubv10000824m.g, Carubv10015149m.g, Carubv10005089m.g, Carubv10028230m.g, Carubv10023946m.g, Carubv10006498m.g, Carubv10002702m.g,
Carubv10015983m.g, Carubv10011648m.g, Carubv10015977m.g, Carubv10005341m.g, Carubv10018968m.g, Carubv10007462m.g, Carubv10005255m.g, Carubv10012823m.g, Carubv10000499m.g, Carubv10013848m.g, Carubv10012260m.g, Carubv10001316m.g, Carubv10014873m.g, Carubv10019369m.g, Carubv10027364m.g, Carubv10014254m.g, Carubv10001147m.g, Carubv10016003m.g, Carubv10008302m.g, Carubv10007518m.g, Carubv10005062m.g, Carubv10000887m.g, Carubv10000904m.g, Carubv10025280m.g, Carubv10013777m.g,
Carubv10000292m.g, Carubv10009816m.g, Carubv10018312m.g, Carubv10003319m.g, Carubv10002342m.g, Carubv10001928m.g, Carubv10011036m.g, Carubv10014332m.g, Carubv10014211m.g, Carubv10007369m.g, Carubv10018595m.g, Carubv10005122m.g, Carubv10023131m.g

Regulon: Carubv10013213m.g targets
